Organism: Emiliania huxleyi CCMP1516. Proteins placed by automatic annotation (unreviewed entries).

Member: tRNA carboxymethyluridine synthase (EC 2.3.1.311). Genes: EMIHUDRAFT_440810 (A0A0D3KJP0)
  uridine(34) in tRNA + acetyl-CoA + S-adenosyl-L-methionine + H2O = 5-(carboxymethyl)uridine(34) in tRNA + 5'-deoxyadenosine + L-methionine + CoA + 2 H(+) [RHEA:61020]

Pathway: 5-methoxycarbonylmethyl-2-thiouridine-tRNA biosynthesis (trna modification) in Emiliania huxleyi CCMP1516.
